Organism: Lonicera japonica
Source: MapMan bin assignment (PLAZA 5.0)

Mannan O-acetyltransferase (2):
Lj8C210G14, Lj9A591G84

Endo-beta-1,4-mannanase (6):
Lj1C721T2, Lj2C58T5, Lj4A204T69, Lj4A36T69, Lj7C418T4, Lj8A111T53

MapMan bin: Cell wall organisation > hemicellulose > heteromannan > modification and degradation
Identifier: 21.2.3.2
Parent bin: Cell wall organisation > hemicellulose > heteromannan
Child terms with annotated genes: Cell wall organisation > hemicellulose > heteromannan > modification and degradation > mannan O-acetyltransferase (MOAT) (2); Cell wall organisation > hemicellulose > heteromannan > modification and degradation > endo-beta-1,4-mannanase (6)
